CRISPR-Cas system in Tepiditoga spiralis sy52

Genome GCF_014701195.1 (Thermotogota); 18 of 46 orthologous groups present.

- Cas3, CRISPR-Cas type I system-associated endonuclease/helicase Cas3 (COG1203): IGS63_RS00540 (WP_190615111.1, 754 aa), IGS63_RS02735 (WP_232521347.1, 754 aa)
- Cmr4, CRISPR-Cas system type III CMR-effector complex subunit Cmr4, RAMP superfamily Cas7 group (COG1336): IGS63_RS03640 (WP_190615655.1, 282 aa), IGS63_RS09620 (WP_190614511.1, 273 aa)
- Cas2, CRISPR/Cas system-associated endoribonuclease Cas2 (COG1343): IGS63_RS00575 (WP_190615117.1, 95 aa), IGS63_RS03665 (WP_190615660.1, 87 aa), IGS63_RS03670 (WP_190615661.1, 87 aa), IGS63_RS09555 (WP_190614488.1, 92 aa)
- Cas10, CRISPR/Cas system-associated protein Cas10, large subunit of type III CRISPR-Cas systems, contains HD superfamily nuclease domain (COG1353): IGS63_RS03650 (WP_190615657.1, 818 aa), IGS63_RS09610 (WP_190614507.1, 790 aa)
- Cmr1, CRISPR-Cas system type III CMR-effector complex subunit Cmr1, RAMP superfamily Cas7 group (COG1367): IGS63_RS03655 (WP_190615658.1, 445 aa), IGS63_RS09605 (WP_190614505.1, 389 aa)
- Cas4, CRISPR/Cas system-associated exonuclease Cas4, RecB family (COG1468): IGS63_RS00565 (WP_190616065.1, 157 aa), IGS63_RS02730 (WP_190615502.1, 92 aa)
- Cas1, CRISPR-Cas system-associated integrase Cas1 (COG1518): IGS63_RS00570 (WP_190615116.1, 329 aa), IGS63_RS03675 (WP_190615662.1, 324 aa), IGS63_RS09550 (WP_190614486.1, 334 aa)
- Cas6, CRISPR/Cas system endoribonuclease Cas6, RAMP superfamily (COG1583): IGS63_RS00560 (WP_190615115.1, 242 aa), IGS63_RS02755 (WP_190615506.1, 242 aa), IGS63_RS03660 (WP_232521350.1, 236 aa), IGS63_RS07890 (WP_190613925.1, 251 aa)
- Cmr6, CRISPR/Cas system CMR subunit Cmr6, Cas7 group, RAMP superfamily (COG1604): IGS63_RS03630 (WP_190615653.1, 332 aa), IGS63_RS09630 (WP_190614513.1, 325 aa)
- Cas5, CRISPR/Cas system-associated protein Cas5, RAMP superfamily (COG1688): IGS63_RS00545 (WP_190615112.1, 254 aa), IGS63_RS02740 (WP_190615504.1, 239 aa)
- Cmr3, CRISPR-Cas system type III CMR-effector complex subunit Cmr3, RAMP superfamily Cas5 group (COG1769): IGS63_RS03645 (WP_232521291.1, 333 aa), IGS63_RS09615 (WP_190614509.1, 326 aa)
- Cas7, CRISPR-Cas system type I effector complex subunit Cas7,  RAMP superfamily (COG1857): IGS63_RS00550 (WP_190615113.1, 294 aa)
- Cmr5, CRISPR-Cas system type III CMR-effector complex small subunit Cmr5 (COG3337): IGS63_RS03635 (WP_190615654.1, 148 aa), IGS63_RS09625 (WP_232521205.1, 125 aa)
- Cas7, CRISPR-Cas system type I effector complex subunit Cas7,  RAMP superfamily (COG3649): IGS63_RS02745 (WP_198423072.1, 298 aa)
- Csm6, CRISPR-Cas system-associated protein Csm6, contains CARF domain (COG4006): IGS63_RS09600 (WP_190614503.1, 406 aa)
- Cas6a, CRISPR/Cas system endoribonuclease Cas6, RAMP superfamily (COG5551): IGS63_RS09540 (WP_190614482.1, 277 aa)
- Cas8b1, CRISPR-Cas system type I-B effector complex large subunit Cas8b1 (COG5938): IGS63_RS02750 (WP_190615505.1, 600 aa)
- Cas8b2, CRISPR-Cas system type I-B effector complex large subunit Cas8b2 (COG5939): IGS63_RS00555 (WP_190615114.1, 564 aa)
Not found in this genome: Csm5 (COG1332), Csm3 (COG1337), Csm2 (COG1421), Csx1 (COG1517), Csm4 (COG1567), Cas3 (COG2254), Csa3 (COG3415), Cas9 (COG3513), Cas4 (COG4343), Cas10d (COG5930), Cas12a (COG5931), Cas3f (COG5932), Cas5f (COG5933), Cas6e (COG5934), Cas6f (COG5935), Cas7f (COG5936), Cas8a4 (COG5937), Cas8b3 (COG5940), Cas8c (COG5941), Cas8e (COG5942), Cas8f (COG5943), Cas8g1 (COG5944), Csb1gr7 (COG5945), Csb5gr5 (COG5946), Csc1gr5 (COG5947), Csc2gr7 (COG5948), Cse2gr11 (COG5949), Csx10gr5 (COG5950)
